Organism: Setaria viridis
Source: MapMan bin assignment (PLAZA 5.0)

COG complex (8):
LOC117856804, LOC117852086, LOC117838282, LOC117838607, LOC117853928, LOC117848299, LOC117860574, LOC117850045

DSL1 complex (5):
LOC117850022, LOC117867071, LOC117843948, LOC117833223, LOC117838074

MapMan bin: Vesicle trafficking > Golgi-ER retrograde trafficking > vesicle tethering
Identifier: 22.2.3
Parent bin: Vesicle trafficking > Golgi-ER retrograde trafficking
Child terms with annotated genes: Vesicle trafficking > Golgi-ER retrograde trafficking > vesicle tethering > COG tethering complex (8); Vesicle trafficking > Golgi-ER retrograde trafficking > vesicle tethering > DSL1 tethering complex (5)
